A KEGG organism pathway
Organism: Thioclava nitratireducens (Prokaryotes > Bacteria > Alphaproteobacteria > Thioclava)
Derived from the reference map by orthology, which does not show that the pathway is active here.

Genes:
- BMG03_09555: aspartate racemase [K01779; EC 5.1.1.13]

This pathway is Nonribosomal peptide structures - Thioclava nitratireducens.
KEGG pathway thw01054
Class: Metabolism > Metabolism of terpenoids and polyketides
